# Protein translocation > chloroplast > inner envelope TIC translocation system > TIC-20 complex > component Tic100

Organism: Tarenaya hassleriana
Source: MapMan bin assignment (PLAZA 5.0)

Genes assigned to this bin (1):
- THA.LOC104810900

Identifier: 23.1.3.1.3
Parent bin: Protein translocation > chloroplast > inner envelope TIC translocation system > TIC-20 complex
